# IL-17 signaling pathway - Prionailurus bengalensis (leopard cat)
KEGG pathway pbg04657
Organism: Prionailurus bengalensis (leopard cat) (Eukaryotes > Animals > Mammals > Carnivora)
The steps and any description are KEGG's general ones. This genome's genes are matched to them by orthology.
Class: Organismal Systems > Immune system

The interleukin 17 (IL-17) family, a subset of cytokines consisting of IL-17A-F, plays crucial roles in both acute and chronic inflammatory responses. IL-17A, the hallmark cytokine of the newly defined T helper 17 (TH17) cell subset, has important roles in protecting the host against extracellular pathogens, but also promotes inflammatory pathology in autoimmune disease, whereas IL-17F is mainly involved in mucosal host defense mechanisms. IL-17E (IL-25) is an amplifier of Th2 immune responses. IL-17C has biological functions similar to those of IL-17A. The functions of IL-17B and IL-17D remain largely elusive. The IL-17 family signals via their correspondent receptors and activates downstream pathways that include NF-kappaB, MAPKs and C/EBPs to induce the expression of antimicrobial peptides, cytokines and chemokines. The receptor proximal adaptor Act1 (an NF-kappaB activator 1) is considered as the master mediator in IL-17A signaling. It is likely that Act1 is a common signal adaptor also shared by other members mediated signalings in this family.

Interactions and regulation (reference wiring, genes placed by orthology)
* Key: -> activation, -| inhibition, => induced expression, =| repressed expression, --- binding, -+- dissociation, ..> indirect effect, -/- lost interaction, ... state change.
* IL25 -> the complex of IL17RA + IL17RB
* the complex of IL17RA + IL17RB -> TRADD; the complex of TRAF6 + TRAF3IP2
* TRADD -> FADD
* FADD -> CASP3/CASP8
* the complex of TRAF6 + TRAF3IP2 -> NFKB1/RELA; FOS group (FOS, FOSB, JUN, JUND, FOSL1) (indirect effect)
* FOS group => IL4; IL5; IL13; CCL17
* NFKB1/RELA => IL4; IL5; IL13; CCL17
* TRAF3IP2 -> IL17A; IL17RA
* IL17A -> the complex of IL17RA + IL17RC
* the complex of IL17RA + IL17RC -> MAPK1/MAPK3; GSK3B (indirect effect)
* the complex of IL17RA + IL17RC --- TRAF3IP2
* TRAF3IP2 -> the complex of TRAF5 + TRAF2
* TRAF3IP2 -> TRAF6 (ubiquitination)
* TRAF6 -> the complex of MAP3K7 + TAB3 + TAB2; CEBPB
* TRAF6 -> MAPK12 group (MAPK12, MAPK11, MAPK14, MAPK13, MAPK10, MAPK9, MAPK8, MAPK1, MAPK3, MAPK6, MAPK4, MAPK7, MAPK15) (indirect effect)
* the complex of MAP3K7 + TAB3 + TAB2 -> the complex of IKBKB + CHUK + IKBKG (phosphorylation)
* the complex of IKBKB + CHUK + IKBKG phosphorylates NFKBIA
* MAPK12 group -> FOS group
* FOS group => 122478797 [CXCL1_2_3]/122478798 [CXCL1_2_3]/122478800 [CXCL1_2_3]; CXCL8/122478799 [IL8]; CXCL10; 122485223 [CCL2]; 122484731 [CCL7]; CCL20; IL6; TNF; PTGS2; CSF3; CSF2; MUC5AC/MUC5B; S100A8; S100A9; 122474817 [LCN2]; 122482471 [MMP1]/122482878 [MMP1]; 122482892 [MMP3]; MMP9; MMP13
* CEBPB => 122478797 [CXCL1_2_3]/122478798 [CXCL1_2_3]/122478800 [CXCL1_2_3]; CXCL8/122478799 [IL8]; CXCL10; 122485223 [CCL2]; 122484731 [CCL7]; CCL20; IL6; TNF; PTGS2; CSF3; CSF2; MUC5AC/MUC5B; S100A8; S100A9; 122474817 [LCN2]; 122482471 [MMP1]/122482878 [MMP1]; 122482892 [MMP3]; MMP9; MMP13
* the complex of TRAF5 + TRAF2 -> ELAVL1
* the complex of TRAF5 + TRAF2 -| SRSF1
* GSK3B -| CEBPB (phosphorylation)
* MAPK1/MAPK3 -| CEBPB (phosphorylation)
* TRAF3 -| the complex of IL17RA + IL17RC
* the complex of TNFAIP3 + ANAPC5 -| TRAF6
* the complex of TNFAIP3 + ANAPC5 --- the complex of IL17RA + IL17RC
* TBK1 -| TRAF3IP2 (phosphorylation)
* NFKB1/RELA => 122478797 [CXCL1_2_3]/122478798 [CXCL1_2_3]/122478800 [CXCL1_2_3]; CXCL8/122478799 [IL8]; CXCL10; 122485223 [CCL2]; 122484731 [CCL7]; CCL20; IL6; TNF; PTGS2; CSF3; CSF2; MUC5AC/MUC5B; S100A8; S100A9; 122474817 [LCN2]; 122482471 [MMP1]/122482878 [MMP1]; 122482892 [MMP3]; MMP9; MMP13
* NFKB1/RELA -+- NFKBIA
* IL17F -> the complex of IL17RA + IL17RC
* TRAF4 -| TRAF3IP2
* IKBKE -> TRAF3IP2 (phosphorylation)
* USP25 -| TRAF6; the complex of TRAF5 + TRAF2
* IL17C -> the complex of IL17RA + IL17RE
* the complex of IL17RA + IL17RE -> the complex of TRAF6 + TRAF3IP2
* the complex of TRAF6 + TRAF3IP2 -> NFKB1/RELA; FOS group (indirect effect)
* FOS group => IL1B; IFNG
* NFKB1/RELA => IL1B; IFNG
* IL17B -> IL17RB
* IL17RB -> the complex of TRAF6 + TRAF3IP2
* the complex of TRAF6 + TRAF3IP2 -> NFKB1/RELA; FOS group (indirect effect)

Genes
* 122482471: interstitial collagenase-like [K01388; EC 3.4.24.7]
* 122482878: LOW QUALITY PROTEIN: interstitial collagenase-like [K01388; EC 3.4.24.7]
* 122482892: stromelysin-1-like [K01394; EC 3.4.24.17]
* MMP9 (122467326): matrix metalloproteinase-9 [K01403; EC 3.4.24.35]
* CASP3 (122470647): caspase-3 isoform X1 [K02187; EC 3.4.22.56]
* FADD (122484102): FAS-associated death domain protein [K02373]
* NFKB1 (122478010): nuclear factor NF-kappa-B p105 subunit isoform X1 [K02580]
* GSK3B (122491479): glycogen synthase kinase-3 beta isoform X1 [K03083; EC 2.7.11.26]
* TNF (122478253): tumor necrosis factor [K03156]
* TRADD (122494374): tumor necrosis factor receptor type 1-associated DEATH domain protein [K03171]
* TRAF2 (122474992): TNF receptor-associated factor 2 isoform X1 [K03173; EC 2.3.2.27]
* TRAF3 (122469573): TNF receptor-associated factor 3 isoform X1 [K03174]
* TRAF6 (122483712): TNF receptor-associated factor 6 [K03175; EC 2.3.2.27]
* ANAPC5 (122470199): anaphase-promoting complex subunit 5 [K03352]
* HSP90AA1 (122469558): heat shock protein HSP 90-alpha [K04079]
* HSP90AB1 (122489573): heat shock protein HSP 90-beta [K04079]
* MAPK1 (122470517): mitogen-activated protein kinase 1 [K04371; EC 2.7.11.24]
* MAPK3 (122471493): mitogen-activated protein kinase 3 isoform X1 [K04371; EC 2.7.11.24]
* FOS (122469346): proto-oncogene c-Fos [K04379]
* CASP8 (122481641): caspase-8 [K04398; EC 3.4.22.61]
* TAB2 (122490077): TGF-beta-activated kinase 1 and MAP3K7-binding protein 2 [K04404]
* MAP3K7 (122489770): mitogen-activated protein kinase kinase kinase 7 isoform X1 [K04427; EC 2.7.11.25]
* MAPK10 (122478691): mitogen-activated protein kinase 10 isoform X1 [K04440; EC 2.7.11.24]
* MAPK9 (122485896): mitogen-activated protein kinase 9 isoform X1 [K04440; EC 2.7.11.24]
* MAPK8 (122492960): mitogen-activated protein kinase 8 isoform X1 [K04440; EC 2.7.11.24]
* MAPK12 (122472987): mitogen-activated protein kinase 12 [K04441; EC 2.7.11.24]
* MAPK11 (122472989): mitogen-activated protein kinase 11 isoform X1 [K04441; EC 2.7.11.24]
* MAPK14 (122490348): mitogen-activated protein kinase 14 isoform X1 [K04441; EC 2.7.11.24]
* MAPK13 (122490350): mitogen-activated protein kinase 13 isoform X1 [K04441; EC 2.7.11.24]
* JUN (122480569): transcription factor AP-1 [K04448]
* JUND (122487095): transcription factor jun-D [K04449]
* MAPK7 (122485025): mitogen-activated protein kinase 7 [K04464; EC 2.7.11.24]
* CHUK (122493134): inhibitor of nuclear factor kappa-B kinase subunit alpha isoform X1 [K04467; EC 2.7.11.10]
* FOSL1 (122484485): fos-related antigen 1 isoform X1 [K04502]
* IL1B (122497169): interleukin-1 beta [K04519]
* IFNG (122473187): interferon gamma [K04687]
* NFKBIA (122469008): NF-kappa-B inhibitor alpha [K04734]
* RELA (122484468): transcription factor p65 [K04735]
* IL17RA (122473877): interleukin-17 receptor A isoform X1 [K05164]
* IL17RB (122487335): interleukin 17 receptor B [K05165]
* IL17RC (122487483): interleukin 17 receptor C [K05166]
* IL17RE (122487484): interleukin 17 receptor E [K05168]
* IL6 (122487989): interleukin-6 [K05405]
* TBK1 (122473944): serine/threonine-protein kinase TBK1 isoform X1 [K05410; EC 2.7.11.10]
* CSF3 (122485492): granulocyte colony-stimulating factor [K05423]
* CSF2 (122472728): granulocyte-macrophage colony-stimulating factor [K05427]
* IL5 (122487241): interleukin-5 [K05428]
* IL4 (122472844): interleukin-4 [K05430]
* IL13 (122487255): interleukin-13 [K05435]
* IL17A (122488951): interleukin 17A [K05489]
* IL17B (122493687): interleukin 17B [K05490]
* IL17C (122494597): interleukin 17C [K05491]
* IL17D (122480427): interleukin 17D [K05492]
* IL25 (122468897): interleukin 17E [K05493]
* IL17F (122489616): interleukin 17F [K05494]
* 122478797: C-X-C motif chemokine 1/2/3 [K05505]
* 122478798: C-X-C motif chemokine 1/2/3 [K05505]
* 122478800: C-X-C motif chemokine 1/2/3 [K05505]
* 122484731: C-C motif chemokine 7 [K05509]
* MAPK6 (122468637): mitogen-activated protein kinase 6 [K06855; EC 2.7.11.24]
* MAPK4 (122470772): mitogen-activated protein kinase 4 [K06855; EC 2.7.11.24]
* IKBKB (122472994): inhibitor of nuclear factor kappa-B kinase subunit beta isoform X1 [K07209; EC 2.7.11.10]
* IKBKG (122477442): NF-kappa-B essential modulator isoform X1 [K07210]
* IKBKE (122476520): inhibitor of nuclear factor kappa-B kinase subunit epsilon isoform X1 [K07211; EC 2.7.11.10]
* MMP13 (122482893): collagenase 3 [K07994; EC 3.4.24.-]
* FOSB (122494964): protein fosB isoform X1 [K09029]
* HSP90B1 (122472616): endoplasmin [K09487]
* TRAF4 (122485148): TNF receptor-associated factor 4 [K09848]
* TRAF5 (122476367): TNF receptor-associated factor 5 isoform X1 [K09849]
* 122478799: C-X-C motif chemokine 15-like [K10030]
* CXCL8 (122478804): interleukin-8 [K10030]
* CEBPB (122467278): CCAAT/enhancer-binding protein beta [K10048]
* USP25 (122491293): ubiquitin carboxyl-terminal hydrolase 25 isoform X1 [K11849; EC 3.4.19.12]
* TNFAIP3 (122490018): tumor necrosis factor alpha-induced protein 3 [K11859; EC 3.4.19.12]
* PTGS2 (122475760): prostaglandin G/H synthase 2 [K11987; EC 1.14.99.1]
* CXCL10 (122478776): C-X-C motif chemokine 10 [K12671]
* TAB3 (122477640): TAK1-binding protein 3 [K12793]
* SRSF1 (122485334): serine/arginine-rich splicing factor 1 isoform X1 [K12890]
* ELAVL1 (122486824): ELAV-like protein 1 [K13088]
* MUC5AC (122484149): mucin-5AC [K13908]
* MUC5B (122484392): mucin-5B [K13908]
* 122485223: C-C motif chemokine 2 [K14624]
* CCL20 (122479738): C-C motif chemokine 20 isoform X1 [K14625]
* MAPK15 (122495904): mitogen-activated protein kinase 15 isoform X1 [K19603; EC 2.7.11.24]
* CCL17 (122494250): C-C motif chemokine 17 [K21083]
* TRAF3IP2 (122489875): adaptor protein CIKS [K21124]
* S100A8 (122476565): protein S100-A8 [K21127]
* S100A9 (122475869): protein S100-A9 [K21128]
* 122474817: neutrophil gelatinase-associated lipocalin-like [K21129]
